Nucleotide Salvage Pathway in Tolypothrix bouteillei VB521301
Subsystem of EMBL GEMs Tolypothrix bouteillei VB521301, a genome-scale metabolic model of Tolypothrix bouteillei VB521301. It holds 72 reactions and 68 genes.
The model file names no subsystems; reactions are grouped by the subsystem or pathway that their identifiers have in BiGG, VMH, KEGG or MetaCyc, so a group may be only a fragment of its pathway.

- AMP + ATP ⇌ 2 ADP in the cytosol. Adenylate kinase (EC 2.7.4.3), encoded by WP_038077209.1 or WP_038080707.1.
- AMP + GTP ⇌ ADP + GDP in the cytosol. Adentylate kinase (GTP) (EC 2.7.4.4), encoded by WP_038077209.1.
- ATP → CAMP + Diphosphate in the cytosol. Adenylate cyclase (EC 4.6.1.1), encoded by WP_038077594.1 or WP_038085173.1 or WP_038088610.1 or WP_050045241.1 or WP_050045627.1.
- CAMP + H2O → AMP + H+ in the cytosol. 3',5'-cyclic-nucleotide phosphodiesterase (EC 3.1.4.53), encoded by WP_038088749.1 or WP_038091405.1.
- ADPribose + H2O → AMP + 2 H+ + Alpha-D-Ribose 5-phosphate in the cytosol. ADPribose diphosphatase (EC 3.6.1.13), encoded by WP_038074871.1 or WP_038075369.1 or WP_038076043.1 or WP_038082977.1 or WP_038083633.1 or WP_038090760.1 or WP_050046101.1.
- Adenine + 5-Phospho-alpha-D-ribose 1-diphosphate → AMP + Diphosphate in the cytosol. Adenine phosphoribosyltransferase (EC 2.4.2.8), encoded by WP_038089152.1.
- ATP + H+ + H2O → ITP + Ammonium in the cytosol. ATP amine hydrolysis (spontaneous) (EC 3.5.4.18), spontaneous (no gene).
- AMP + ITP ⇌ ADP + IDP in the cytosol. Adentylate kinase (ITP), encoded by WP_038077209.1.
- H2O + ITP → H+ + IDP + Phosphate in the cytosol. Nucleoside-triphosphatase (ITP) (EC 3.6.1.5), encoded by WP_038073044.1 or WP_050046821.1.
- H2O + ITP → H+ + IMP + Diphosphate in the cytosol. Nucleoside triphosphate pyrophosphorylase (itp) (EC 3.6.1.8), encoded by WP_038078464.1.
- Cytosine + H+ + H2O → Ammonium + Uracil in the cytosol. Cytosine deaminase (EC 3.5.4.1), encoded by WP_038076626.1 or WP_050046765.1.
- Phosphate + Uridine ⇌ Alpha-D-Ribose 1-phosphate + Uracil in the cytosol. Pyrimidine-nucleoside phosphorylase (uracil) (EC 2.4.2.3), encoded by WP_082051763.1.
- Inosine + Phosphate ⇌ Hypoxanthine + Alpha-D-Ribose 1-phosphate in the cytosol. Purine-nucleoside phosphorylase (Inosine) (EC 2.4.2.15), no gene assigned.
- H2O + Hypoxanthine + NAD+ → H+ + NADH + Xanthine in the cytosol. Hypoxanthine dehydrogenase (EC 1.17.1.4), encoded by WP_038082018.1 or WP_038092127.1 or WP_082051691.1 or (WP_038082015.1 and WP_038082033.1 and WP_038089420.1).
- H2O + NAD+ + Xanthine → H+ + NADH + Urate in the cytosol. Xanthine dehydrogenase (EC 1.17.1.4), encoded by WP_038082018.1 or WP_038092127.1 or WP_082051691.1 or (WP_038082015.1 and WP_038082033.1 and WP_038089420.1).
- 5-Phospho-alpha-D-ribose 1-diphosphate + Xanthine → Diphosphate + Xanthosine 5'-phosphate in the cytosol. Xanthine phosphoribosyltransferase (EC 2.4.2.8), encoded by WP_038080753.1.
- Hypoxanthine + 5-Phospho-alpha-D-ribose 1-diphosphate → IMP + Diphosphate in the cytosol. Hypoxanthine phosphoribosyltransferase (Hypoxanthine) (EC 2.4.2.8), encoded by WP_038080753.1.
- 5-Phospho-alpha-D-ribose 1-diphosphate + Uracil → Diphosphate + UMP in the cytosol. Uracil phosphoribosyltransferase (EC 2.4.2.9), encoded by WP_038076712.1 or WP_038082025.1 or WP_038084757.1.
- H2O + UMP → Phosphate + Uridine in the cytosol. 5'-nucleotidase (UMP) (EC 3.1.3.5), encoded by WP_038074332.1 or WP_038082630.1.
- ATP + UMP ⇌ ADP + UDP in the cytosol. UMP kinase (EC 2.7.4.4), encoded by WP_038075106.1 or WP_038083061.1.
- ATP + CMP ⇌ ADP + CDP in the cytosol. Cytidylate kinase (CMP) (EC 2.7.4.25), encoded by WP_038075106.1 or WP_038083061.1.
- ATP + CDP ⇌ ADP + CTP in the cytosol. Nucleoside-diphosphate kinase (ATP:CDP) (EC 2.7.4.6), encoded by WP_038083832.1.
- CTP + H2O → CDP + H+ + Phosphate in the cytosol. Nucleoside-triphosphatase (CTP) (EC 3.6.1.5), encoded by WP_038073044.1 or WP_050046821.1.
- CDP + H+ + Phosphoenolpyruvate → CTP + Pyruvate in the cytosol. Pyruvate kinase(4) (EC 2.7.1.40), encoded by WP_038076788.1.
- CTP + H2O → CMP + H+ + Diphosphate in the cytosol. Nucleoside triphosphate pyrophosphorylase (ctp) (EC 3.6.1.8), encoded by WP_038075200.1 or WP_038090760.1.
- CDP + Reduced thioredoxin → DCDP + H2O + Oxidized thioredoxin in the cytosol. Ribonucleoside-diphosphate reductase (CDP) (EC 1.17.4.1), encoded by WP_038076144.1.
- ATP + DCMP ⇌ ADP + DCDP in the cytosol. Cytidylate kinase (dCMP) (EC 2.7.4.25), encoded by WP_038075106.1.
- ATP + DCDP ⇌ ADP + DCTP in the cytosol. Nucleoside-diphosphate kinase (ATP:dCDP) (EC 2.7.4.6), encoded by WP_038083832.1.
- DCTP + H+ + H2O → DUTP + Ammonium in the cytosol. DCTP deaminase (EC 3.5.4.13), encoded by WP_038077132.1.
- DUTP + H2O → DUMP + H+ + Diphosphate in the cytosol. DUTP diphosphatase (EC 3.6.1.23), encoded by WP_038090760.1.
- DUMP + H2O → Deoxyuridine + Phosphate in the cytosol. 5'-nucleotidase (dUMP) (EC 3.1.3.89), encoded by WP_038074332.1 or WP_038082630.1.
- ATP + Deoxyuridine → ADP + DUMP + H+ in the cytosol. Deoxyuridine kinase (ATP:Deoxyuridine) (EC 2.7.1.21), encoded by WP_050046875.1.
- DUMP + 5,10-Methylenetetrahydrofolate → 7,8-Dihydrofolate + DTMP in the cytosol. Thymidylate synthase (EC 2.1.1.45), encoded by WP_038077130.1 or WP_038079070.1.
- ATP + DTMP ⇌ ADP + DTDP in the cytosol. DTMP kinase (EC 2.7.4.9), encoded by WP_038085083.1.
- ATP + DTDP ⇌ ADP + DTTP in the cytosol. Nucleoside-diphosphate kinase (ATP:dTDP) (EC 2.7.4.6), encoded by WP_038083832.1.
- DTTP + H2O → DTMP + H+ + Diphosphate in the cytosol. Nucleoside triphosphate pyrophosphorylase (dttp) (EC 3.6.1.19), encoded by WP_038090760.1.
- DTMP + H2O → Phosphate + Thymidine in the cytosol. 5'-nucleotidase (dTMP) (EC 3.1.3.89), encoded by WP_038074332.1 or WP_038082630.1.
- ATP + Thymidine → ADP + DTMP + H+ in the cytosol. Thymidine kinase (ATP:thymidine) (EC 2.7.1.21), encoded by WP_050046875.1.
- ATP + DUMP ⇌ ADP + DUDP in the cytosol. Uridylate kinase (dUMP) (EC 2.7.4.9), encoded by WP_038075106.1.
- ATP + DUDP ⇌ ADP + DUTP in the cytosol. Nucleoside-diphosphate kinase (ATP:dUDP) (EC 2.7.4.6), encoded by WP_038083832.1.
- DCTP + H2O → DCMP + H+ + Diphosphate in the cytosol. Nucleoside triphosphate pyrophosphorylase (dctp) (EC 3.6.1.65), encoded by WP_038090760.1.
- ATP + DAMP ⇌ ADP + DADP in the cytosol. Deoxyadenylate kinase (EC 2.7.4.3), encoded by WP_038077209.1 or WP_038079643.1 or WP_038080707.1.
- ATP + DADP ⇌ ADP + DATP in the cytosol. Nucleoside-diphosphate kinase (ATP:dADP) (EC 2.7.4.6), encoded by WP_038083832.1.
- 2 GTP → 2 Diphosphate + Cyclic diguanosine monophosphate in the cytosol. Diguanylate cyclase, encoded by WP_038073015.1 or WP_038075026.1 or WP_038078115.1 or WP_038080827.1 or WP_038082416.1 or WP_038087018.1 or WP_038090618.1 or WP_050045719.1 or WP_050045814.1 or WP_050046883.1 or WP_082051660.1 or WP_082051778.1.
- GTP + 2 H2O → GMP + 2 H+ + 2 Phosphate in the cytosol. GTP diphosphohydrolase (EC 3.6.1.5), encoded by WP_050046514.1.
- ATP + GMP ⇌ ADP + GDP in the cytosol. Guanylate kinase (GMP:ATP) (EC 2.7.4.8), encoded by WP_038079857.1.
- GTP + H+ + H2O → Ammonium + XTP in the cytosol. GTP amine hydrolysis (spontaneous), spontaneous (no gene).
- H2O + XTP → H+ + Diphosphate + Xanthosine 5'-phosphate in the cytosol. Nucleoside triphosphate pyrophosphorylase (xtp) (EC 3.6.1.66), encoded by WP_038078464.1.
- GTP → 3',5'-Cyclic GMP + Diphosphate in the cytosol. Guanylate cyclase (EC 4.6.1.2), encoded by WP_038085173.1 or WP_050045627.1.
- 3',5'-Cyclic GMP + H2O → GMP + H+ in the cytosol. 3',5'-cyclic-nucleotide phosphodiesterase (EC 3.1.4.35), encoded by WP_038091405.1.
- H2O + 5-Phosphoguanylyl(3->5)guanosine → 2 GMP + H+ in the cytosol. Linear diguanylate phosphodiesterase, no gene assigned.
- ATP + GDP ⇌ ADP + GTP in the cytosol. Nucleoside-diphosphate kinase (ATP:GDP) (EC 2.7.4.6), encoded by WP_038083832.1.
- ATP + UDP ⇌ ADP + UTP in the cytosol. Nucleoside-diphosphate kinase (ATP:UDP) (EC 2.7.4.6), encoded by WP_038083832.1.
- H2O + UTP → H+ + Diphosphate + UMP in the cytosol. Nucleoside triphosphate pyrophosphorylase (utp) (EC 3.6.1.8), encoded by WP_038075200.1.
- ATP + H+ + Nicotinate D-ribonucleotide ⇌ Deamino-NAD+ + Diphosphate in the cytosol. Nicotinate-nucleotide adenylyltransferase (EC 2.7.7.18), encoded by WP_038083637.1 or WP_038089679.1.
- CMP + H2O → Cytidine + Phosphate in the cytosol. 5'-nucleotidase (CMP) (EC 3.1.3.91), encoded by WP_038075005.1 or WP_038078480.1.
- AMP + H2O → Adenosine + Phosphate in the cytosol. 5'-nucleotidase (AMP) (EC 3.1.3.5), encoded by WP_038075005.1 or WP_038078480.1.
- Adenosine + H+ + H2O → Inosine + Ammonium in the cytosol. Adenosine deaminase (EC 3.5.4.4), encoded by WP_038073836.1.
- Adenosine + ATP → ADP + AMP + H+ in the cytosol. Adenosine kinase (EC 2.7.1.74), no gene assigned.
- GTP + H2O → GDP + H+ + Phosphate in the cytosol. Nucleoside-triphosphatase (GTP) (EC 3.6.5.6), encoded by WP_038073044.1 or WP_050046821.1.
- GTP + H2O → GMP + H+ + Diphosphate in the cytosol. Nucleoside triphosphate pyrophosphorylase (gtp) (EC 3.6.1.8), encoded by WP_038075200.1 or WP_038090760.1.
- H+ + Phosphoenolpyruvate + UDP → Pyruvate + UTP in the cytosol. Pyruvate kinase(2) (EC 2.7.1.40), encoded by WP_038076788.1.
- GDP + H+ + Phosphoenolpyruvate → GTP + Pyruvate in the cytosol. Pyruvate kinase(3) (EC 2.7.1.40), encoded by WP_038076788.1.
- ADP + Reduced thioredoxin → DADP + H2O + Oxidized thioredoxin in the cytosol. Ribonucleoside-diphosphate reductase (ADP) (EC 1.17.4.1), encoded by WP_038076144.1.
- GDP + Reduced thioredoxin → DGDP + H2O + Oxidized thioredoxin in the cytosol. Ribonucleoside-diphosphate reductase (GDP) (EC 1.17.4.1), encoded by WP_038076144.1.
- ATP + DGDP ⇌ ADP + DGTP in the cytosol. Nucleoside-diphosphate kinase (ATP:dGDP) (EC 2.7.4.6), encoded by WP_038083832.1.
- DGTP + H2O → Deoxyguanosine + Inorganic triphosphate in the cytosol. Nucleoside triphosphate tripolyhydrolase (EC 3.1.5.1), encoded by WP_038089603.1.
- Deoxyguanosine + Phosphate ⇌ 2-Deoxy-D-ribose 1-phosphate + Guanine in the cytosol. Purine-nucleoside phosphorylase (Deoxyguanosine) (EC 2.4.2.4), no gene assigned.
- Guanine + H+ + H2O → Ammonium + Xanthine in the cytosol. Guanine deaminase (EC 3.5.4.3), encoded by WP_038077707.1.
- Guanine + 5-Phospho-alpha-D-ribose 1-diphosphate → GMP + Diphosphate in the cytosol. Guanine phosphoribosyltransferase (EC 2.4.2.8), encoded by WP_038080753.1.
- Reduced thioredoxin + UDP → DUDP + H2O + Oxidized thioredoxin in the cytosol. Ribonucleoside-diphosphate reductase (UDP) (EC 1.17.4.1), encoded by WP_038076144.1.
- GTP + Flavodoxin (reduced) - obsolete → DGTP + H2O + Flavodoxin (oxidized) - obsolete in the cytosol. Ribonucleoside-triphosphate reductase (GTP) (flavodoxin), no gene assigned.

Genes: WP_038073836.1, WP_038077209.1, WP_038080707.1, WP_038077594.1, WP_038085173.1, WP_038088610.1, WP_050045241.1, WP_050045627.1, WP_038074871.1, WP_038075369.1, WP_038076043.1, WP_038082977.1, WP_038083633.1, WP_038090760.1, WP_050046101.1, WP_038089152.1, WP_038076626.1, WP_050046765.1, WP_038075106.1, WP_038083061.1, WP_038079643.1, WP_038077132.1, WP_038073015.1, WP_038075026.1, WP_038078115.1, WP_038080827.1, WP_038082416.1, WP_038087018.1, WP_038090618.1, WP_050045719.1, WP_050045814.1, WP_050046883.1, WP_082051660.1, WP_082051778.1, WP_038085083.1, WP_050046875.1, WP_038079857.1, WP_050046514.1, WP_038077707.1, WP_038080753.1, WP_038082018.1, WP_038092127.1, WP_082051691.1, WP_038082015.1, WP_038082033.1, WP_038089420.1, WP_038083832.1, WP_038083637.1, WP_038089679.1, WP_038074332.1, WP_038082630.1, WP_038075005.1, WP_038078480.1, WP_038073044.1, WP_050046821.1, WP_038078464.1, WP_038075200.1, WP_038089603.1, WP_038088749.1, WP_038091405.1, WP_038076788.1, WP_082051763.1, WP_038076144.1, WP_038077130.1, WP_038079070.1, WP_038076712.1, WP_038082025.1, WP_038084757.1